MapMan bin: Cell wall organisation > hemicellulose > xylan > biosynthesis > xylan alpha-1,3-arabinosyltransferase
Species: Triticum aestivum
Database: MapMan bin assignment (PLAZA 5.0)
Identifier: 21.2.2.1.4
Parent bin: Cell wall organisation > hemicellulose > xylan > biosynthesis

Genes assigned to this bin (6):
LOC123064335 LOC606316 LOC123055514 LOC123132558 LOC123182005 LOC123142083
